NAD(+) biosynthesis in Mesorhizobium australicum

Class: Cofactor biosynthesis. Proteins placed by automatic annotation (unreviewed entries).

Sub-pathway: nicotinate D-ribonucleotide from nicotinate
Step 1 of 1: nicotinate phosphoribosyltransferase (EC 6.3.4.21). Genes: pncB (SAMN02982922_1966, A0A1X7NIZ2)
  5-phospho-alpha-D-ribose 1-diphosphate + nicotinate + ATP + H2O = nicotinate beta-D-ribonucleotide + ADP + phosphate + diphosphate [RHEA:36163]

Sub-pathway: deamido-NAD(+) from nicotinate D-ribonucleotide
Step 1 of 1: nicotinate-nucleotide adenylyltransferase (EC 2.7.7.18). Genes: nadD (SAMN02982922_5362, A0A1X7PU50)
  nicotinate beta-D-ribonucleotide + ATP + H(+) = deamido-NAD(+) + diphosphate [RHEA:22860]

Sub-pathway: NAD(+) from deamido-NAD(+) (L-Gln route)
Step 1 of 1: NAD(+) synthase (glutamine-hydrolyzing) (EC 6.3.5.1). Genes: nadE (SAMN02982922_3145, A0A1X7P448)
  deamido-NAD(+) + L-glutamine + ATP + H2O = L-glutamate + AMP + diphosphate + NAD(+) + H(+) [RHEA:24384]

Sub-pathway: NAD(+) from deamido-NAD(+) (ammonia route)
Step 1 of 1: NAD(+) synthase (EC 6.3.1.5). Genes: nadE (SAMN02982922_0008, A0A1X7MP24)
  deamido-NAD(+) + NH4(+) + ATP = AMP + diphosphate + NAD(+) + H(+) [RHEA:21188]

Sub-pathway: quinolinate from L-kynurenine
Step 2 of 3: kynureninase (EC 3.7.1.3). Genes: kynU (SAMN02982922_4936, A0A1X7PPW5)
  3-hydroxy-L-kynurenine + H2O = 3-hydroxyanthranilate + L-alanine + H(+) [RHEA:25143]
  L-kynurenine + H2O = anthranilate + L-alanine + H(+) [RHEA:16813]
